MapMan bin: Lipid metabolism > glycerolipid biosynthesis > phosphatidylethanolamine
Species: Lactuca sativa
Database: MapMan bin assignment (PLAZA 5.0)
Identifier: 5.2.4
Parent bin: Lipid metabolism > glycerolipid biosynthesis
Child terms with annotated genes: Lipid metabolism > glycerolipid biosynthesis > phosphatidylethanolamine > CDP-ethanolamine pathway (9); Lipid metabolism > glycerolipid biosynthesis > phosphatidylethanolamine > extramitochondrial phosphatidylserine decarboxylation pathway (2); Lipid metabolism > glycerolipid biosynthesis > phosphatidylethanolamine > mitochondrial phosphatidylserine decarboxylation pathway (9); Lipid metabolism > glycerolipid biosynthesis > phosphatidylethanolamine > lyso-phosphatidylethanolamine acyltransferase (LPEAT) (4)

Lipid metabolism > glycerolipid biosynthesis > phosphatidylethanolamine > CDP-ethanolamine pathway (9):
Lsat_1_v5_gn_0_7801, Lsat_1_v5_gn_2_104520, Lsat_1_v5_gn_5_106560, Lsat_1_v5_gn_5_106640, Lsat_1_v5_gn_5_78880, Lsat_1_v5_gn_7_45660, Lsat_1_v5_gn_7_59241, Lsat_1_v5_gn_8_59061, Lsat_1_v5_gn_9_40221

Lipid metabolism > glycerolipid biosynthesis > phosphatidylethanolamine > extramitochondrial phosphatidylserine decarboxylation pathway (2):
- Lsat_1_v5_gn_7_80501
- Lsat_1_v5_gn_9_117920

Lipid metabolism > glycerolipid biosynthesis > phosphatidylethanolamine > mitochondrial phosphatidylserine decarboxylation pathway (9):
- Lsat_1_v5_gn_1_25881
- Lsat_1_v5_gn_2_100781
- Lsat_1_v5_gn_2_36161
- Lsat_1_v5_gn_4_56401
- Lsat_1_v5_gn_5_119240
- Lsat_1_v5_gn_5_40701
- Lsat_1_v5_gn_5_78660
- Lsat_1_v5_gn_6_18021
- Lsat_1_v5_gn_8_119321

Lipid metabolism > glycerolipid biosynthesis > phosphatidylethanolamine > lyso-phosphatidylethanolamine acyltransferase (LPEAT) (4):
- Lsat_1_v5_gn_1_18240
- Lsat_1_v5_gn_4_121720
- Lsat_1_v5_gn_4_37220
- Lsat_1_v5_gn_7_6740
